L-methionine biosynthesis via salvage pathway in Rhizoctonia solani 123E

Class: Amino-acid biosynthesis. Proteins placed by automatic annotation (unreviewed entries).

Sub-pathway: S-methyl-5-thio-alpha-D-ribose 1-phosphate from S-methyl-5'-thioadenosine (phosphorylase route)
Step 1 of 1: S-methyl-5'-thioadenosine phosphorylase (EC 2.4.2.28). Genes: V565_072610 (A0A074RVA2)
  S-methyl-5'-thioadenosine + phosphate = 5-(methylsulfanyl)-alpha-D-ribose 1-phosphate + adenine [RHEA:11852]

Sub-pathway: L-methionine from S-methyl-5-thio-alpha-D-ribose 1-phosphate
Step 1 of 6: S-methyl-5-thioribose-1-phosphate isomerase (EC 5.3.1.23). Genes: MRI1 (V565_004720, A0A074SEZ8)
  5-(methylsulfanyl)-alpha-D-ribose 1-phosphate = 5-(methylsulfanyl)-D-ribulose 1-phosphate [RHEA:19989]
Step 5 of 6: acireductone dioxygenase (Fe(2+)-requiring) (EC 1.13.11.54); acireductone dioxygenase (Ni(2+)-requiring) (EC 1.13.11.53). Genes: ADI1 (V565_119570, A0A074RNI7)
  1,2-dihydroxy-5-(methylsulfanyl)pent-1-en-3-one + O2 = 4-methylsulfanyl-2-oxobutanoate + formate + 2 H(+) [RHEA:24504]
  1,2-dihydroxy-5-(methylsulfanyl)pent-1-en-3-one + O2 = 3-(methylsulfanyl)propanoate + CO + formate + 2 H(+) [RHEA:14161]
